# Phytohormone action > auxin > biosynthesis > indole-3-pyruvic acid (IPyA) pathway

Organism: Punica granatum
Source: MapMan bin assignment (PLAZA 5.0)

Phytohormone action > auxin > biosynthesis > indole-3-pyruvic acid (IPyA) pathway > tryptophan aminotransferase (4):
PGR083G0188 PGR119G1132 PGR119G1874 PGR119G2092

Phytohormone action > auxin > biosynthesis > indole-3-pyruvic acid (IPyA) pathway > flavin-dependent monooxygenase (YUCCA) (9):
PGR031G1088, PGR102G3147, PGR031G1776, PGR044G2655, PGR142G3912, PGR042G3060, PGR119G0602, PGR044G0574, PGR083G2652

Identifier: 11.2.1.1
Parent bin: Phytohormone action > auxin > biosynthesis
Child terms with annotated genes: Phytohormone action > auxin > biosynthesis > indole-3-pyruvic acid (IPyA) pathway > tryptophan aminotransferase (4); Phytohormone action > auxin > biosynthesis > indole-3-pyruvic acid (IPyA) pathway > flavin-dependent monooxygenase (YUCCA) (9)
